Protein lipoylation via endogenous pathway in Azonexus hydrophilus

Class: Protein modification. Proteins placed by automatic annotation (unreviewed entries).

Sub-pathway: protein N(6)-(lipoyl)lysine from octanoyl-[acyl-carrier-protein]
Step 1 of 2: lipoyl(octanoyl) transferase (EC 2.3.1.181). Genes: lipB (BJN45_02120, A0A1R1ICL7)
  octanoyl-[ACP] + L-lysyl-[protein] = N(6)-octanoyl-L-lysyl-[protein] + holo-[ACP] + H(+) [RHEA:17665]
Step 2 of 2: lipoyl synthase (EC 2.8.1.8). Genes: lipA (BJN45_02115, A0A1R1ICM0)
  [[Fe-S] cluster scaffold protein carrying a second [4Fe-4S](2+) cluster] + N(6)-octanoyl-L-lysyl-[protein] + 2 oxidized [2Fe-2S]-[ferredoxin] + 2 S-adenosyl-L-methionine + 4 H(+) = [[Fe-S] cluster scaffold protein] + N(6)-[(R)-dihydrolipoyl]-L-lysyl-[protein] + 4 Fe(3+) + 2 hydrogen sulfide + 2 5'-deoxyadenosine + 2 L-methionine + 2 reduced [2Fe-2S]-[ferredoxin] [RHEA:16585]
